Myo10
Organism: Mus musculus (translated from human by orthology)
Identifier: F8VQB6
Protein name: Unconventional myosin-X

Regulation collected from pathway and interaction resources:
- Dcc (Netrin receptor DCC) activates Myo10 [ELM, HINT, IntAct, Lit-BM-17, SIGNOR; PMID 21642953, 17237772]
- Ar (Androgen receptor) regulates transcription of Myo10 [HTRIdb; PMID 20610535]
- Binding partners, no direction known: Calm1 [DOMINO, ELM, HINT, HPRD, SPIKE; PMID 18570893, 20731332, 27580874, 11278607]; Calml3 [DOMINO, HINT, HPRD, IntAct, SPIKE; PMID 18570893, 11278607, 25416956]; Itgb5 [HINT, HPRD; PMID 15156152, 21642953]; Pla2g10 [HPRD, SPIKE; PMID 16169070]